L-valine biosynthesis in Novosphingobium nitrogenifigens DSM 19370

Class: Amino-acid biosynthesis. Proteins placed by automatic annotation (unreviewed entries).

Sub-pathway: L-valine from pyruvate
Step 1 of 4: acetolactate synthase (EC 2.2.1.6). Genes: Y88_0944 (F1Z8V6), Y88_0943 (F1Z8V7)
  2 pyruvate + H(+) = (2S)-2-acetolactate + CO2 [RHEA:25249]
Step 2 of 4: ketol-acid reductoisomerase (NADP(+)) (EC 1.1.1.86); ketol-acid reductoisomerase [NAD(P)(+)] (EC 1.1.1.383). Genes: ilvC (Y88_0945, F1Z8V5)
  (2R)-2,3-dihydroxy-3-methylbutanoate + NADP(+) = (2S)-2-acetolactate + NADPH + H(+) [RHEA:22068]
  (2R,3R)-2,3-dihydroxy-3-methylpentanoate + NADP(+) = (S)-2-ethyl-2-hydroxy-3-oxobutanoate + NADPH + H(+) [RHEA:13493]
Step 3 of 4: dihydroxy-acid dehydratase (EC 4.2.1.9). Genes: ilvD (Y88_0572, F1ZA76)
  (2R)-2,3-dihydroxy-3-methylbutanoate = 3-methyl-2-oxobutanoate + H2O [RHEA:24809]
  (2R,3R)-2,3-dihydroxy-3-methylpentanoate = (S)-3-methyl-2-oxopentanoate + H2O [RHEA:27694]
Step 4 of 4: branched-chain-amino-acid transaminase (EC 2.6.1.42). Genes: Y88_2653 (F1Z705)
  L-isoleucine + 2-oxoglutarate = (S)-3-methyl-2-oxopentanoate + L-glutamate [RHEA:24801]
  L-leucine + 2-oxoglutarate = 4-methyl-2-oxopentanoate + L-glutamate [RHEA:18321]
  L-valine + 2-oxoglutarate = 3-methyl-2-oxobutanoate + L-glutamate [RHEA:24813]
